LPS O-antigen biosynthesis in Escherichia coli O139:H28 str. E24377A

Class: Bacterial outer membrane biogenesis. Proteins placed by automatic annotation (unreviewed entries).

Member: dTDP-4-dehydrorhamnose reductase (EC 1.1.1.133). Genes: rfbD (EcE24377A_2331, A7ZNL2)
  dTDP-beta-L-rhamnose + NADP(+) = dTDP-4-dehydro-beta-L-rhamnose + NADPH + H(+) [RHEA:21796]
Member: UDP-N-acetylglucosamine--undecaprenyl-phosphate N-acetylglucosaminephosphotransferase (EC 2.7.8.33). Genes: wecA (EcE24377A_4295, A7ZTY6)
  di-trans,octa-cis-undecaprenyl phosphate + UDP-N-acetyl-alpha-D-glucosamine = N-acetyl-alpha-D-glucosaminyl-di-trans,octa-cis-undecaprenyl diphosphate + UMP [RHEA:28090]
